EMBL GEMs Alicyclobacillus pomorum DSM 14955, a genome-scale metabolic model of Alicyclobacillus pomorum DSM 14955: subsystems with one or two reactions
The model file names no subsystems; reactions are grouped by the subsystem or pathway that their identifiers have in BiGG, VMH, KEGG or MetaCyc, so a group may be only a fragment of its pathway.

Glycolysis
- ATP + 2 H+ + 2-Dehydro-D-gluconate => ADP + 6-Phospho-2-dehydro-D-gluconate in the cytosol. Dehydrogluconokinase (EC 2.7.1.13), encoded by WP_026963516.1.
- NADPH + 6-Phospho-2-dehydro-D-gluconate <=> 6-Phospho-D-gluconate + 2 H+ + NADP+ in the cytosol. Phosphogluconate 2 dehydrogenase (EC 1.1.1.43), encoded by WP_026963363.1.

Ubiquinone and other terpenoid-quinone biosynthesis
- 2-Oxoglutarate + H+ + Isochorismate => 2-Succinyl-6-hydroxy-2,4-cyclohexadiene-1-carboxylate + CO2 + Pyruvate in the cytosol. 2 succinyl 6 hydroxy 2 4 cyclohexadiene 1 carboxylate synthase (EC 2.2.1.9, 2.5.1.64, 4.1.1.71), encoded by WP_026963744.1.

Benzoate degradation
- CoA + 3-Oxoadipyl-CoA => Acetyl-CoA + Succinyl-CoA in the cytosol. 3-oxoadipyl-CoA thiolase (EC 2.3.1.174), encoded by WP_026963618.1 or WP_026964452.1.

Carbohydrate Metabolism
- (S)-2-Acetolactate + H+ => CO2 + R Acetoin in the cytosol. Acetolactate decarboxylase (EC 4.1.1.5), no gene assigned.

Vitamins & Cofactor Biosynthesis
- Acyl carrier protein + H2O => Apoprotein + H+ + Pantetheine 4'-phosphate in the cytosol. [acyl-carrier-protein] phosphodiesterase (EC 3.1.4.14), encoded by WP_026964542.1.

Propanoate metabolism
- ATP + CoA + Propionate (n-C3:0) => AMP + Propanoyl-CoA + Diphosphate in the cytosol. Acetyl-CoA synthase (propionate) (EC 6.2.1.17), encoded by WP_026963456.1 or WP_026965310.1.
- ATP + Bicarbonate + Propanoyl-CoA => ADP + H+ + (S)-Methylmalonyl-CoA + Phosphate in the cytosol. Propionyl-CoA carboxylase (EC 6.4.1.3), encoded by WP_026963910.1 or WP_026964019.1.

Alternate Carbon, Butanediol Metabolism
- CoA + NAD+ + R Acetoin => Acetaldehyde + Acetyl-CoA + H+ + NADH in the cytosol. Acetoin dehydrogenase, encoded by WP_026965476.1 and WP_026965477.1 and WP_026965478.1 and WP_035467243.1.

Nucleotides
- DAMP + DATP <=> 2 DADP in the cytosol. Adenylate kinase (d form), encoded by WP_026964683.1.
- ATP + H+ + Sulfate => Adenosine 5'-phosphosulfate + Diphosphate in the cytosol. Sulfate adenylyltransferase (EC 2.7.7.4), encoded by WP_026965451.1.

Transport of unknown mechanism
- Acetamide [extracellular space] <=> Acetamide [cytosol]. Acetamide transport, extracellular, no gene assigned.

Purine metabolism (De novo)
- 5-amino-1-(5-phospho-D-ribosyl)imidazole + ATP + CO2 + H2O => 5-amino-1-(5-phospho-D-ribosyl)imidazole-4-carboxylate + ADP + 2 H+ + Phosphate in the cytosol. Phosphoribosylaminoimidazole carboxylase  ATP dependent, encoded by WP_026964836.1 and WP_051375500.1.

Stickland Reaction
- 2-Oxoglutarate + D-Alanine <=> D-Glutamate + Pyruvate in the cytosol. D-alanine transaminase (EC 2.6.1.21), encoded by WP_051374891.1.

Redox Metabolism
- Formaldehyde + H2O + NAD+ => Formate + 2 H+ + NADH in the cytosol. Aldehyde dehydrogenase  formaldehyde  NAD (EC 1.2.1.46), encoded by WP_026963171.1 or WP_026964134.1.

Purine metabolism
- Allantoin [extracellular space] + H+ [extracellular space] <=> Allantoin [cytosol] + H+ [cytosol]. Allantoin transport in via proton symport, encoded by WP_026963494.1.
- ATP + IDP => ADP + ITP in the cytosol. Nucleoside diphosphate kinase  ATPIDP (EC 2.7.4.6), encoded by WP_026965321.1.

Ubiquinone Biosynthesis
- 2-Demethylmenaquinone 8 + S-Adenosyl-L-methionine + H+ => S-Adenosyl-L-homocysteine + Menaquinol 8 in the cytosol. S-adenosylmethione:2-demthylmenaquinone methyltransferase (menaquinone 8), encoded by WP_084453536.1.

beta-Alanine metabolism
- Beta-Alanine + Pyruvate <=> L-Alanine + Malonate semialdehyde in the cytosol. B alanine pyruvate aminotransferase (EC 2.6.1.18), no gene assigned.

ATP-driven transport
- ATP [cytosol] + H2O [cytosol] + L-Arginine [extracellular space] => ADP [cytosol] + L-Arginine [cytosol] + H+ [cytosol] + Phosphate [cytosol]. L-arginine transport via ABC system (EC 3.6.3.21), encoded by WP_026964487.1 and WP_026964488.1 and WP_026964489.1.

Alanine, aspartate and glutamate metabolism
- L-Aspartate + H+ => L-Alanine + CO2 in the cytosol. Aspartate 4-decarboxylase (EC 4.1.1.12), encoded by WP_026965422.1.
- Pyruvate + L-Serine <=> L-Alanine + Hydroxypyruvate in the cytosol. Serine-pyruvate aminotransferase (EC 2.6.1.51), no gene assigned.

Glycine, serine and threonine metabolism
- Betaine aldehyde + H2O + NAD+ => Glycine betaine + 2 H+ + NADH in the cytosol. Betaine-aldehyde dehydrogenase (EC 1.2.1.8), encoded by WP_026964068.1.
- Glycine + H+ + Lipoylprotein => CO2 + S Aminomethyldihydrolipoylprotein in the cytosol. Glycine-cleavage complex (EC 1.4.4.2), encoded by WP_026963861.1 and WP_026963862.1.

Alternate Carbon and Nitrogen source, Amines and Polyamines Metabolism
- Betaine aldehyde + H2O + NADP+ => Glycine betaine + 2 H+ + NADPH in the cytosol. Betaine-aldehyde dehydrogenase (EC 1.2.1.8), encoded by WP_026964068.1.

Cellulose Metabolism
- Phosphate + Cellobiose <=> D-Glucose 1-phosphate + D-Glucose in the cytosol. Cellobiose phosphorylase (EC 2.4.1.20), encoded by WP_026963167.1.

Other function
- Choline + FAD => Betaine aldehyde + FADH2 in the cytosol. Choline dehydrogenase  FAD dependent (EC 1.1.99.1), encoded by WP_026964067.1.

cyanophycin metabolism
- 2 H2O + Cyanophycin (multi-Larginyl-poli [L--aspartic acid]) polimer (n+2) => L-Arginine + L-Aspartate + Cyanophycin (multi-Larginyl-poli [L--aspartic acid]) polimer (n) in the cytosol. Cyanophycinase, encoded by WP_084453712.1.
- L-Arginine + L-Aspartate + 2 ATP + Cyanophycin (multi-Larginyl-poli [L--aspartic acid]) polimer (n) => 2 ADP + 2 H+ + 2 Phosphate + Cyanophycin (multi-Larginyl-poli [L--aspartic acid]) polimer (n+2) in the cytosol. Cyanophycin sinthetase, encoded by WP_026965149.1.

Folate biosynthesis
- Dihydroneopterin => Glycolaldehyde + 2 Amino 4 hydroxy 6 hydroxymethyl 7 8 dihydropteridine in the cytosol. Dihydroneopterin aldolase, encoded by WP_026963346.1.
- 4-Aminobenzoate + 2 Amino 4 hydroxy 6 hydroxymethyl 7 8 dihydropteridine => Dihydropteroate + H2O in the cytosol. Dihydropteroate synthase, encoded by WP_051375572.1.

UTP/CTP de novo Synthesis
- (S)-Dihydroorotate + Menaquinone 6 <=> Orotate + Menaquinol 6 in the cytosol. DHORD3 (EC 1.3.3.1), encoded by WP_026963365.1.

Phenylacetyl-CoA pathway
- CoA + 2 H2O + 1,2-Dihydroxy-1,2-dihydrophenylacetyl-CoA => (3S)-3-Hydroxyadipyl-CoA + Acetyl-CoA + H+ + H2 in the cytosol. 1,2-Dihydroxy-1,2-dihydrophenylacetyl-CoA Hydratase/Isomerase/Ketothiolase complex, encoded by WP_026964059.1 and WP_026964216.1 and WP_026964452.1.

Methane metabolism
- Formate + NAD+ => CO2 + NADH in the cytosol. Formate dehydrogenase (EC 1.2.1.2), encoded by (WP_026964419.1 and WP_051375363.1) or (WP_051374955.1 and WP_051375363.1).

Energy Metabolism
- 2 Fe3+ [extracellular space] + Ubiquinol [cytosol] => 2 Fe2+ [extracellular space] + 2 H+ [extracellular space] + Ubiquinone [cytosol]. Quinon:iron(III) oxidoreductase, no gene assigned.

Respiratory chain
- NADP+ + Reduced ferredoxin <=> H+ + NADPH + Oxidized ferredoxin in the cytosol. FRDO (EC 1.18.1.2), no gene assigned.

One carbon pool by folate
- 5,6,7,8-Tetrahydrofolate + S Aminomethyldihydrolipoylprotein => 5,10-Methylenetetrahydrofolate + Ammonium + Dihydrolipolprotein in the cytosol. Glycine cleavage complex (EC 2.1.2.10), encoded by WP_084453492.1.

Glyoxylate Metabolism
- ATP + (R)-Glycerate => 3-Phospho-D-glycerate + ADP + H+ in the cytosol. Glycerate kinase (EC 2.7.1.31), encoded by WP_026964109.1 or WP_084453660.1.

Glutathione metabolism
- 2 Reduced glutathione + Hydrogen peroxide => Oxidized glutathione + 2 H2O in the cytosol. Glutathione peridoxase (EC 1.11.1.9), encoded by WP_026964203.1.

Putative Transporters
- 3-hydroxycinnamic acid [extracellular space] + H+ [extracellular space] <=> 3-hydroxycinnamic acid [cytosol] + H+ [cytosol]. 3-hydroxycinnamic acid transport via proton symport, reversible, encoded by WP_084453747.1.
- H+ [extracellular space] + Phenylpropanoate [extracellular space] <=> H+ [cytosol] + Phenylpropanoate [cytosol]. 3-phenylpropionate transport via proton symport, reversible, encoded by WP_026963552.1.

Butanoate metabolism
- CO2 + H2O <=> H+ + Bicarbonate in the cytosol. HCO3 equilibration reaction (EC 4.2.1.1), encoded by WP_035465641.1 (can also be spontaneous).

Terpenoid backbone biosynthesis
- Hydroxymethylglutaryl CoA => Acetoacetate + Acetyl-CoA in the cytosol. Hydroxymethylglutaryl-CoA lyase (EC 4.1.3.4), encoded by WP_026964021.1.

Glycine, serine, alanine, and threonine metabolism
- L-Homoserine + NAD+ <=> L-Aspartate 4-semialdehyde + H+ + NADH in the cytosol. HSDx (EC 1.1.1.3), encoded by WP_035466295.1.

Citrate cycle (TCA cycle)
- Isocitrate + NAD+ <=> 2-Oxoglutarate + CO2 + NADH in the cytosol. Isocitrate dehydrogenase (NAD) (EC 1.1.1.41), encoded by WP_026965230.1.

Starch and sucrose metabolism
- H2O + Maltose => 2 D-Glucose in the cytosol. Alpha glucosidase (EC 3.2.1.20), encoded by WP_026964192.1.

Fructose and mannose metabolism
- GTP + H+ + D-Mannose 1-phosphate => GDP-D-mannose + Diphosphate in the cytosol. Mannose 1 phosphate guanylyltransferase (EC 2.7.7.13), encoded by WP_026963333.1 or WP_084453462.1.

Photosynthesis
- H+ + NADPH + 0.5 O2 => H2O + NADP+ in the cytosol. Mehler reaction (EC 1.6.3.2), encoded by WP_026963152.1.

1 2 Propanediol Catabolism
- CoA + NAD+ + Propanal <=> H+ + NADH + Propanoyl-CoA in the cytosol. Methylmalonate-semialdehyde dehydrogenase (propanol) (EC 1.2.1.87), encoded by WP_026965471.1.

Inositol Metabolism
- CoA + Malonate semialdehyde + NAD+ => Acetyl-CoA + CO2 + NADH in the cytosol. Methylmalonate-semialdehyde dehydrogenase (malonic semialdehyde) (EC 1.2.1.27), encoded by WP_026965471.1.

Nicotinate and nicotinamide metabolism
- H+ + Nicotinate + 5-Phospho-alpha-D-ribose 1-diphosphate => Nicotinate D-ribonucleotide + Diphosphate in the cytosol. NAPRTase (EC 2.4.2.11), encoded by WP_084453385.1.

Channel-type facilitator
- Nitrite [cytosol] => Nitrite [extracellular space]. Nitrite transport, extracellular, no gene assigned.

Biomass and maintenance functions
- ATP + H2O => ADP + H+ + Phosphate in the cytosol. Nucleoside-triphosphatase (ATP) (EC 3.6.4.9), encoded by WP_026965126.1 or WP_026965666.1 or WP_084453499.1.
- ATP + H2O => ADP + H+ + Phosphate in the cytosol. ATP maintenance requirement (EC 3.6.1.15, 3.6.1.3, 3.6.1.5), spontaneous (no gene).

Nitrite metabolism
- Nitrate + Reduced thioredoxin => H2O + Nitrite + Oxidized thioredoxin in the cytosol. NTRARz, encoded by WP_026963381.1.

Photorespiration/Glyoxylate Degredation
- H+ + Oxalate => CO2 + Formate in the cytosol. Oxalate decarboxylase (EC 4.1.1.2), encoded by WP_026964057.1.

Phenylalanine metabolism
- H2 + O2 + Phenylacetyl-CoA => 1,2-Dihydroxy-1,2-dihydrophenylacetyl-CoA in the cytosol. Phenylacetyl-CoA oxygenase/reductase, no gene assigned.

Respiration
- ATP + Diphosphate => ADP + Inorganic triphosphate in the cytosol. Polyphosphate kinase, encoded by WP_051374807.1.

Alternate Carbon source
- H2O + Raffinose => D-Fructose + Melibiose in the periplasm. Raffinose hydrolase (EC 3.2.1.26), no gene assigned.

Pentose and glucuronate interconversions
- H+ [extracellular space] + Ribitol [extracellular space] => H+ [cytosol] + Ribitol [cytosol]. Ribitol transport in via proton symporter, no gene assigned.
- NAD+ + Ribitol <=> H+ + NADH + D-Ribulose in the cytosol. Ribitol dehydrogenase (EC 1.1.1.56), encoded by WP_084453797.1.

Glycogen and sucrose metabolism
- D-Fructose 6-phosphate + UDPglucose => H+ + Sucrose 6-phosphate + UDP in the cytosol. Sucrose phosphate synthase (EC 2.4.1.14), encoded by WP_051375666.1.
- H2O + Sucrose 6-phosphate => Phosphate + Sucrose in the cytosol. Sucrose-phosphate phosphatase (EC 3.1.3.24), no gene assigned.

Oxidoreduction of electron transfer metabolites
- H+ + NADPH + Succinyl-CoA <=> CoA + NADP+ + Succinic semialdehyde in the cytosol. Succinyl-coA reductase (NADPH) (EC 1.2.1.76), encoded by WP_026964944.1.

FUM transport
- Succinate [cytosol] + Fumarate [extracellular space] <=> Fumarate [cytosol] + Succinate [extracellular space]. Succinate:fumarate antiporter, no gene assigned.

Sulfur Cysteine and methionine metabolism
- 8 H+ + Sulfite + 6 Reduced ferredoxin => 3 H2O + Hydrogen sulfide + 6 Oxidized ferredoxin in the cytosol. Ferredoxin-sulfite reductase (EC 1.8.7.1), encoded by WP_026965452.1.

Lipopolysaccharide biosynthesis
- DTDP-L-rhamnose + NADP+ <=> DTDP-4-dehydro-6-deoxy-L-mannose + H+ + NADPH in the cytosol. DTDP-4-dehydrorhamnose reductase (EC 1.1.1.133), encoded by WP_026964741.1.

Cofactor and Prosthetic Group Metabolism
- Hydrogen peroxide + Reduced thioredoxin => 2 H2O + Oxidized thioredoxin in the cytosol. Hydrogen peroxide reductase (thioredoxin) (EC 1.11.1.16), encoded by (WP_026963381.1 and WP_026964402.1) or (WP_026963478.1 and WP_026964581.1) or (WP_026963478.1 and WP_051375077.1).

Thiamine metabolism
- H2O + Thiamin => 4-Amino-5-hydroxymethyl-2-methylpyrimidine + 4-Methyl-5-(2-hydroxyethyl)-thiazole + H+ in the cytosol. Thiaminase (EC 3.5.99.2), encoded by WP_026965433.1.

Tryptophan metabolism
- 2-Oxoglutarate + L-Tryptophan <=> L-Glutamate + Indolepyruvate in the cytosol. Tryptophan transaminase (EC 2.6.1.27), encoded by WP_026964486.1 or WP_026964778.1.

Aminosugar metabolism
- H2O + UDP-N-acetyl-D-glucosamine => N-Acetyl-D-mannosamine + H+ + UDP in the cytosol. UDP-N-acetyl-D-glucosamine 2-epimerase (Hydrolysis) (EC 5.1.3.7), encoded by WP_035465918.1.

UREA CYCLE
- 2 H+ + H2O + Urea => CO2 + 2 Ammonium in the cytosol. Urease (EC 3.5.1.5), no gene assigned.